FMN biosynthesis in Halobacterium hubeiense

Class: Cofactor biosynthesis. Proteins placed by automatic annotation (unreviewed entries).

Sub-pathway: FMN from riboflavin (CTP route)
Step 1 of 1: CTP-dependent riboflavin kinase (EC 2.7.1.161). Genes: ribK (HHUB_3414, A0A0U5D0P4)
  riboflavin + CTP = CDP + FMN + H(+) [RHEA:25021]
